phytate degradation I

Organism: Boechera stricta
Source: BstrictaCyc enzyme list, placed on PMN pathways by enzyme name (computationally predicted pathway/genome database)

Identifier: PWY-4702
Pathway class: Phytate Degradation
Evidence in the reference record: experimental
References: PMID 10879469, 12405789

Summary (from the reference record of this pathway):
General Information: Phytate (phytic acid) is the most abundant myo-inositol phosphate (hexakisphosphate) in plant cells. Phytate serves as a storage form of myo-inositol, phosphate and mineral nutrients for utilization during seed germination and seedling growth. It is deposited within single-membrane storage organelles referred to as protein bodies and is usually present as mixed complexes with minerals (K+, Mg2+, Ca2+, Fe2+, Zn2+) known as phytin [PMID 11590064, 8744268]. Up to 80% of the total seed phosphorus is stored in phytin [PMID 15700415]. Although phytate is found in large quantities in seeds, it is also present in other plant tissues and organs such as pollen, roots, tuber and turions (for review see [PMID 14568069]). The potential of phytate to form very stable complexes with mineral and proteins confers upon this molecule its notorious antinutritional properties. Humans and monogastric animals lack the hydrolytic phytases in their digestive tract. Therefore, the high concentrations of phytate in food grains and its ability to chelate mineral cations compromise mineral absorption. Undigested phytate in animal waste also contributes to eutrophication and environmental phosphorus pollution [PMID 11590064, 11906835]. The degradation of phytate is achieved by a group of enzymes called phytases which have been mostly studied in microorganisms and plants. Phytases belong to a special class of phosphomonoesterases and are capable of initiating the stepwise release of phosphate from phytate. Phytases are used to reduce the level of phosphate pollution in areas of intensive animal production. Addition of adequate amounts of microbial phytases in animal feed improves the utilization of phosphate from phytate, allowing for a reduction in inorganic phosphate supplementation in the diets for simple-stomached animals. As a result, the fecal phosphate excretion of these animals may be reduced by up to 50%. Finally, phytases can improve the nutritional value of plant-based foods (especially grains) by increasing the availability of the minerals chelated in phytin. This Pathway in Plants: The degradation of phytate into myo-inositol phosphate intermediates and, finally, myo-inositol, is performed by phytases which catalyze the removal of all the phosphate residues of the phytate molecule in a sequential order. Each myo-inositol intermediate is released from the enzyme and may become a substrate for further hydrolysis [PMID 12405789]. To date two main types of phytases have been described: 3-phytases (myo-inositol hexakisphosphate 3-phosphorylase, EC 3.1.3.8) and 4-phytases (myo-inositol hexakisphosphate 6-phosphorylase, EC 3.1.3.26), which lead to the production of Ins(1,2,4,5,6)P5 and Ins(1,2,3,5,6)P5, respectively, from phytate. The main phytate degradation route elucidated in legumes, cereals, Saccharomyces cerevisiae and Pseudomonas, then, goes from the conversion of either of these two compounds to Ins(1,2,5,6)P4, Ins(1,2,6)P3 and Ins(1,2)P2 [PMID 12405789]. A minor route proceeds through the dephosphorylation of Ins(1,2,3,5,6)P5 to Ins(1,2,3,6)P4. This minor branch results from lesser activities from the same enzymes involved in the catalysis of the reaction of the main branch, rather than that of the activity of a different set of enzymes [PMID 12405789, 10879469]. Note on Inositol Phosphates: Inositol phosphates containing the (1,2,3)-trisphosphate cluster are iron-binding antioxidants [PMID 9034232], and Ins(1,2,3,6)P4 has a structure that is moderately effective in opening calcium channels [PMID 9160166, 8141257]. In addition, Ins(1,2,6)P3 has anti-inflammatory and antisecretory properties.

Reactions in order:
1. phytate + H2O => D-myo-inositol (1,2,3,5,6) pentakisphosphate + phosphate (EC 3.1.3.26; RXN-7241)
   no enzyme is linked to this step in the database
2. D-myo-inositol (1,2,3,5,6) pentakisphosphate + H2O => D-myo-inositol (1,2,3,6) tetrakisphosphate + phosphate (RXN-7247)
   no enzyme is linked to this step in the database
3. D-myo-inositol (1,2,3,6) tetrakisphosphate + H2O => D-myo-inositol (1,2,3) trisphosphate + phosphate (RXN-7248)
   no enzyme is linked to this step in the database
4. D-myo-inositol (1,2,3) trisphosphate + H2O => D-myo-inositol (1,2) bisphosphate + phosphate (EC 3.1.3.62; RXN-7250)
   no enzyme is linked to this step in the database
5. D-myo-inositol (1,2,3,6) tetrakisphosphate + H2O => D-myo-inositol (1,2,6) trisphosphate + phosphate (RXN-7249)
   no enzyme is linked to this step in the database
   follows step 2
6. phytate + H2O => D-myo-inositol (1,2,4,5,6)-pentakisphosphate + phosphate (EC 3.1.3.8; RXN0-1001)
   enzyme: 3-phytase, encoded by Bostr.25494s0049
7. D-myo-inositol (1,2,4,5,6)-pentakisphosphate + H2O => D-myo-inositol (1,2,5,6) tetrakisphosphate + phosphate (RXN-7243)
   no enzyme is linked to this step in the database
8. D-myo-inositol (1,2,3,5,6) pentakisphosphate + H2O => D-myo-inositol (1,2,5,6) tetrakisphosphate + phosphate (RXN-7242)
   no enzyme is linked to this step in the database
   follows step 1
9. D-myo-inositol (1,2,5,6) tetrakisphosphate + H2O => D-myo-inositol (1,2,6) trisphosphate + phosphate (RXN-7244)
   no enzyme is linked to this step in the database
   follows step 7
10. D-myo-inositol (1,2,6) trisphosphate + H2O => D-myo-inositol (1,2) bisphosphate + phosphate (RXN-7245)
   no enzyme is linked to this step in the database
   follows step 5
11. D-myo-inositol (1,2) bisphosphate + H2O => 1D-myo-inositol 1-monophosphate + phosphate (EC 3.1.3; RXN-7251)
   no enzyme is linked to this step in the database
   follows step 4
12. H2O + 1D-myo-inositol 1-monophosphate => myo-inositol + phosphate (EC 3.1.3.25; RXN0-5408)
   no enzyme is linked to this step in the database
13. D-myo-inositol (1,2) bisphosphate + H2O => 1D-myo-inositol 2-monophosphate + phosphate (EC 3.1.3.62; RXN-7246)
   no enzyme is linked to this step in the database
   follows step 4, 10
14. 1D-myo-inositol 2-monophosphate + H2O => myo-inositol + phosphate (EC 3.1.3.25; RXN-7253)
   no enzyme is linked to this step in the database

Genes (1): Bostr.25494s0049
